Organism: Thiothrix eikelboomii. Proteins placed by automatic annotation (unreviewed entries).

Sub-pathway: xanthine from guanine
Step 1 of 1: guanine deaminase (EC 3.5.4.3). Genes: SAMN02745130_02252 (A0A1T4WXR6)
  guanine + H2O + H(+) = xanthine + NH4(+) [RHEA:14665]

Pathway: guanine degradation (purine metabolism) in Thiothrix eikelboomii.
